Tyrosine, Tryptophan, and Phenylalanine Metabolism in Pseudoalteromonas denitrificans DSM 6059
Subsystem of EMBL GEMs Pseudoalteromonas denitrificans DSM 6059, a genome-scale metabolic model of Pseudoalteromonas denitrificans DSM 6059. It holds 20 reactions and 21 genes.
The model file names no subsystems; reactions are grouped by the subsystem or pathway that their identifiers have in BiGG, VMH, KEGG or MetaCyc, so a group may be only a fragment of its pathway.

1. 3-deoxy-D-arabino-heptulosonate 7-phosphate synthetase (DDPA), EC 2.5.1.54
   D-Erythrose 4-phosphate + H2O + Phosphoenolpyruvate -> 2-Dehydro-3-deoxy-D-arabino-heptonate 7-phosphate + Phosphate  (cytosol)
   Genes: WP_091980821.1

2. 3-dehydroquinate synthase (DHQS), EC 4.2.3.4
   2-Dehydro-3-deoxy-D-arabino-heptonate 7-phosphate -> 3-Dehydroquinate + Phosphate  (cytosol)
   Genes: WP_091983105.1

3. 3-dehydroquinate dehydratase, irreversible (DHQTi), EC 4.2.1.10
   3-Dehydroquinate -> 3-Dehydroshikimate + H2O  (cytosol)
   Genes: WP_091978627.1

4. Shikimate dehydrogenase (SHK3Dr), EC 1.1.1.282
   3-Dehydroshikimate + H+ + NADPH <-> NADP+ + Shikimate  (cytosol)
   Genes: WP_091983001.1

5. Shikimate kinase (SHKK), EC 2.7.1.71
   ATP + Shikimate -> ADP + H+ + Shikimate 5-phosphate  (cytosol)
   Genes: WP_091983107.1

6. 3-phosphoshikimate 1-carboxyvinyltransferase (PSCVT), EC 2.5.1.19
   Phosphoenolpyruvate + Shikimate 5-phosphate <-> 5-O-(1-Carboxyvinyl)-3-phosphoshikimate + Phosphate  (cytosol)
   Genes: WP_091987188.1

7. Chorismate synthase (CHORS), EC 4.2.3.5
   5-O-(1-Carboxyvinyl)-3-phosphoshikimate -> Chorismate + Phosphate  (cytosol)
   Genes: WP_091987336.1

8. Anthranilate synthase (ANS), EC 4.1.3.27
   Chorismate + L-Glutamine -> Anthranilate + L-Glutamate + H+ + Pyruvate  (cytosol)
   Genes: (WP_091988834.1 and WP_091988837.1) or (WP_091988834.1 and WP_091988839.1)

9. Anthranilate phosphoribosyltransferase (ANPRT), EC 2.4.2.18
   Anthranilate + 5-Phospho-alpha-D-ribose 1-diphosphate -> Diphosphate + N-(5-Phospho-D-ribosyl)anthranilate  (cytosol)
   Genes: WP_091988839.1 or WP_091991423.1

10. Phosphoribosylanthranilate isomerase (irreversible) (PRAIi), EC 5.3.1.24
   N-(5-Phospho-D-ribosyl)anthranilate -> 1-(2-Carboxyphenylamino)-1-deoxy-D-ribulose 5-phosphate  (cytosol)
   Genes: WP_091988842.1

11. Indole-3-glycerol-phosphate synthase (IGPS), EC 4.1.1.48
   1-(2-Carboxyphenylamino)-1-deoxy-D-ribulose 5-phosphate + H+ -> C'-(3-Indolyl)-glycerol 3-phosphate + CO2 + H2O  (cytosol)
   Genes: WP_091988842.1

12. Tryptophan synthase (indoleglycerol phosphate) (TRPS1), EC 4.2.1.20
   C'-(3-Indolyl)-glycerol 3-phosphate + L-Serine -> Glyceraldehyde 3-phosphate + H2O + L-Tryptophan  (cytosol)
   Genes: WP_091988844.1 and WP_091988901.1

13. Tryptophan synthase (indoleglycerol phosphate) (TRPS3), EC 4.2.1.20
   C'-(3-Indolyl)-glycerol 3-phosphate -> Glyceraldehyde 3-phosphate + Indole  (cytosol)
   Genes: WP_091988844.1 and WP_091988901.1

14. Tryptophan synthase (indole) (TRPS2), EC 4.2.1.20
   Indole + L-Serine -> H2O + L-Tryptophan  (cytosol)
   Genes: WP_091988844.1 and WP_091988901.1

15. Phenylalanine transaminase (PHETA1), EC 2.6.1.9
   2-Oxoglutarate + L-Phenylalanine <-> L-Glutamate + Phenylpyruvate  (cytosol)
   Genes: WP_091984782.1 or WP_091988559.1 or WP_091989120.1 or WP_091989424.1

16. Tyrosine transaminase (TYRTA), EC 2.6.1.1, 2.6.1.5, 2.6.1.57
   2-Oxoglutarate + L-Tyrosine <-> 3-(4-Hydroxyphenyl)pyruvate + L-Glutamate  (cytosol)
   Genes: WP_091984782.1 or WP_091989424.1

17. Chorismate mutase (CHORM), EC 5.4.99.5
   Chorismate -> Prephenate  (cytosol)
   Genes: WP_091984801.1 or WP_091984804.1

18. Prephenate dehydrogenase (PPND), EC 1.3.1.12
   NAD+ + Prephenate -> 3-(4-Hydroxyphenyl)pyruvate + CO2 + NADH  (cytosol)
   Genes: WP_091984804.1

19. Prephenate dehydratase (PPNDH), EC 4.2.1.91
   H+ + Prephenate -> CO2 + H2O + Phenylpyruvate  (cytosol)
   Genes: WP_091984801.1

20. Indole 3 pyruvate decarboxylase (INDPYRD), EC 4.1.1.74
   H+ + Indolepyruvate <-> CO2 + Indole 3 acetaldehyde  (cytosol)
   Genes: WP_091980044.1

Genes: WP_091988839.1, WP_091991423.1, WP_091988834.1, WP_091988837.1, WP_091984801.1, WP_091984804.1, WP_091987336.1, WP_091980821.1, WP_091983105.1, WP_091978627.1, WP_091988842.1, WP_091980044.1, WP_091984782.1, WP_091988559.1, WP_091989120.1, WP_091989424.1, WP_091987188.1, WP_091983001.1, WP_091983107.1, WP_091988844.1, WP_091988901.1